Organism: Cenchrus purpureus
Source: MapMan bin assignment (PLAZA 5.0)

Genes assigned to this bin (1):
- GWHGAORA059334

MapMan bin: Redox homeostasis > thiol-based redox regulation > peroxiredoxin activities > typical 2-Cys peroxiredoxin (2-CysPrx)
Identifier: 10.4.2.1
Parent bin: Redox homeostasis > thiol-based redox regulation > peroxiredoxin activities
